# Citrate cycle (TCA cycle) - Candidatus Nitrotoga sp. AM1P
KEGG pathway nim00020
Organism: Candidatus Nitrotoga sp. AM1P (Prokaryotes > Bacteria > Betaproteobacteria > Nitrotoga)
The steps and any description are KEGG's general ones. This genome's genes are matched to them by orthology.
Class: Metabolism > Carbohydrate metabolism

The citrate cycle (TCA cycle, Krebs cycle) is an important aerobic pathway for the final steps of the oxidation of carbohydrates and fatty acids. The cycle starts with acetyl-CoA, the activated form of acetate, derived from glycolysis and pyruvate oxidation for carbohydrates and from beta oxidation of fatty acids. The two-carbon acetyl group in acetyl-CoA is transferred to the four-carbon compound of oxaloacetate to form the six-carbon compound of citrate. In a series of reactions two carbons in citrate are oxidized to CO2 and the reaction pathway supplies NADH for use in the oxidative phosphorylation and other metabolic processes. The pathway also supplies important precursor metabolites including 2-oxoglutarate. At the end of the cycle the remaining four-carbon part is transformed back to oxaloacetate. According to the genome sequence data, many organisms seem to lack genes for the full cycle, but contain genes for specific segments.

Citrate cycle (TCA cycle, Krebs cycle) (module M00009, complete in this genome)
1) Acetyl-CoA + Oxaloacetate <=> Citrate. Citrate + CoA <=> Acetyl-CoA + H2O + Oxaloacetate (R00351, EC 2.3.3.1). Catalysed by citrate synthase: gltA (W01_10890).
2) Citrate <=> Isocitrate. Citrate <=> cis-Aconitate + H2O (R01325, EC 4.2.1.3). Catalysed by aconitate hydratase: acnA (W01_24870). Then: Isocitrate <=> cis-Aconitate + H2O (R01900, EC 4.2.1.3). Catalysed by aconitate hydratase: acnA. Alternatively: Citrate <=> Isocitrate (R01324, EC 4.2.1.3). Catalysed by aconitate hydratase: acnA.
3) Isocitrate => 2-Oxoglutarate. Isocitrate + NADP+ <=> Oxalosuccinate + NADPH + H+ (R01899, EC 1.1.1.42). Catalysed by isocitrate dehydrogenase: icd (W01_26200). Then: Oxalosuccinate <=> 2-Oxoglutarate + CO2 (R00268, EC 1.1.1.42). Catalysed by isocitrate dehydrogenase: icd. Alternatively: Isocitrate + NADP+ <=> 2-Oxoglutarate + CO2 + NADPH + H+ (R00267, EC 1.1.1.42). Catalysed by isocitrate dehydrogenase: icd.
4) 2-Oxoglutarate + Enzyme N6-(lipoyl)lysine => [Dihydrolipoyllysine-residue succinyltransferase] S-succinyldihydrolipoyllysine. 2-Oxoglutarate + Thiamin diphosphate <=> 3-Carboxy-1-hydroxypropyl-ThPP + CO2 (R00621, EC 1.2.4.2). Catalysed by 2-oxoglutarate dehydrogenase E1 component: sucA (W01_10880). Then: 3-Carboxy-1-hydroxypropyl-ThPP + Enzyme N6-(lipoyl)lysine <=> [Dihydrolipoyllysine-residue succinyltransferase] S-succinyldihydrolipoyllysine + Thiamin diphosphate (R03316, EC 1.2.4.2). Catalysed by 2-oxoglutarate dehydrogenase E1 component: sucA. Alternatively: 2-Oxoglutarate + Enzyme N6-(lipoyl)lysine <=> [Dihydrolipoyllysine-residue succinyltransferase] S-succinyldihydrolipoyllysine + CO2 (R01700, EC 1.2.4.2). Catalysed by 2-oxoglutarate dehydrogenase E1 component: sucA.
5) [Dihydrolipoyllysine-residue succinyltransferase] S-succinyldihydrolipoyllysine <=> Succinyl-CoA + Enzyme N6-(dihydrolipoyl)lysine. Succinyl-CoA + Enzyme N6-(dihydrolipoyl)lysine <=> CoA + [Dihydrolipoyllysine-residue succinyltransferase] S-succinyldihydrolipoyllysine (R02570, EC 2.3.1.61). Catalysed by 2-oxoglutarate dehydrogenase E2 component (dihydrolipoamide succinyltransferase): sucB (W01_10870).
6) Enzyme N6-(dihydrolipoyl)lysine <=> Enzyme N6-(lipoyl)lysine. Enzyme N6-(dihydrolipoyl)lysine + NAD+ <=> Enzyme N6-(lipoyl)lysine + NADH + H+ (R07618, EC 1.8.1.4). Catalysed by dihydrolipoyl dehydrogenase: lpd (W01_10860), lpdA (W01_22720).
7) Succinyl-CoA <=> Succinate. ATP + Succinate + CoA <=> ADP + Orthophosphate + Succinyl-CoA (R00405, EC 6.2.1.5). Catalysed by succinyl-CoA synthetase alpha subunit: sucD_2 (W01_14250); succinyl-CoA synthetase beta subunit: sucC_2 (W01_14260).
8) Succinate <=> Fumarate. Quinone + Succinate <=> Hydroquinone + Fumarate (R02164, EC 1.3.5.1). Catalysed by succinate dehydrogenase flavoprotein subunit: sdhA (W01_10930); succinate dehydrogenase iron-sulfur subunit: sdhB (W01_10910); succinate dehydrogenase cytochrome b subunit: sdhC (W01_10950); succinate dehydrogenase membrane anchor subunit: sdhD (W01_10940).
9) Fumarate <=> (S)-Malate. (S)-Malate <=> Fumarate + H2O (R01082, EC 4.2.1.2). Catalysed by fumarate hydratase, class II: fumC (W01_05910).
10) (S)-Malate <=> Oxaloacetate. (S)-Malate + NAD+ <=> Oxaloacetate + NADH + H+ (R00342, EC 1.1.1.37). Catalysed by malate dehydrogenase: mdh (W01_07550).

Pyruvate oxidation, pyruvate => acetyl-CoA (module M00307, complete in this genome)
1) Pyruvate + Thiamin diphosphate => 2-(alpha-Hydroxyethyl)thiamine diphosphate. Pyruvate + Thiamin diphosphate <=> 2-(alpha-Hydroxyethyl)thiamine diphosphate + CO2 (R00014, EC 1.2.4.1). Catalysed by pyruvate dehydrogenase E1 component: aceE (W01_16740).
2) 2-(alpha-Hydroxyethyl)thiamine diphosphate + Enzyme N6-(lipoyl)lysine <=> [Dihydrolipoyllysine-residue acetyltransferase] S-acetyldihydrolipoyllysine + Thiamin diphosphate (R03270, EC 1.2.4.1). Catalysed by pyruvate dehydrogenase E1 component: aceE.
3) [Dihydrolipoyllysine-residue acetyltransferase] S-acetyldihydrolipoyllysine <=> Acetyl-CoA + Enzyme N6-(dihydrolipoyl)lysine. Acetyl-CoA + Enzyme N6-(dihydrolipoyl)lysine <=> CoA + [Dihydrolipoyllysine-residue acetyltransferase] S-acetyldihydrolipoyllysine (R02569, EC 2.3.1.12). Catalysed by pyruvate dehydrogenase E2 component (dihydrolipoyllysine-residue acetyltransferase): aceF (W01_16750).
- Alternative to steps 1-3: Pyruvate => Acetyl-CoA. Pyruvate + CoA + NAD+ <=> Acetyl-CoA + CO2 + NADH + H+ (R00209, EC 1.2.1.104). Catalysed by pyruvate dehydrogenase E1 component: aceE; dihydrolipoyl dehydrogenase: lpd, lpdA; pyruvate dehydrogenase E2 component (dihydrolipoyllysine-residue acetyltransferase): aceF.
4) Enzyme N6-(dihydrolipoyl)lysine <=> Enzyme N6-(lipoyl)lysine. Reaction R07618 (lpd, lpdA), as in step 6 of module M00009.

Compounds on the reference map, across all species
Pyruvate; Acetyl-CoA; 2-Oxoglutarate; Oxaloacetate; Succinate; Thiamin diphosphate; Phosphoenolpyruvate; Succinyl-CoA; Fumarate; (S)-Malate; Citrate; Isocitrate; cis-Aconitate; 2-(alpha-Hydroxyethyl)thiamine diphosphate; Oxalosuccinate; 3-Carboxy-1-hydroxypropyl-ThPP; Enzyme N6-(lipoyl)lysine; Enzyme N6-(dihydrolipoyl)lysine; [Dihydrolipoyllysine-residue succinyltransferase] S-succinyldihydrolipoyllysine; [Dihydrolipoyllysine-residue acetyltransferase] S-acetyldihydrolipoyllysine

Modules complete in this genome
- Citrate cycle, first carbon oxidation, oxaloacetate => 2-oxoglutarate (M00010)
- Citrate cycle, second carbon oxidation, 2-oxoglutarate => oxaloacetate (M00011)
- Citrate cycle (TCA cycle, Krebs cycle) (M00009)
- Pyruvate oxidation, pyruvate => acetyl-CoA (M00307)

Related pathways
- Glycolysis / Gluconeogenesis; Fatty acid biosynthesis; Fatty acid degradation; Oxidative phosphorylation; Arginine biosynthesis; Alanine, aspartate and glutamate metabolism; Valine, leucine and isoleucine degradation; Tyrosine metabolism; D-Amino acid metabolism; Glyoxylate and dicarboxylate metabolism
